Organism: Amborella trichopoda
Source: MapMan bin assignment (PLAZA 5.0)

Genes assigned to this bin (3):
- ATR0736G098
- ATR0737G018
- ATR0721G170

MapMan bin: Cytoskeleton organisation > microfilament network > actin polymerisation > Arp2/3 actin polymerization initiation complex > component ArpC2
Identifier: 20.2.2.1.4
Parent bin: Cytoskeleton organisation > microfilament network > actin polymerisation > Arp2/3 actin polymerization initiation complex
